Pathway: Folate biosynthesis - Gordonia terrae
KEGG pathway gta00790
Organism: Gordonia terrae (Prokaryotes > Bacteria > Actinomycetota > Gordonia)
The steps and any description are KEGG's general ones. This genome's genes are matched to them by orthology.
Class: Metabolism > Metabolism of cofactors and vitamins

[Tetrahydrofolate biosynthesis, GTP => THF (module M00126, complete in this genome)]
1. GTP => Formamidopyrimidine nucleoside triphosphate. GTP + H2O <=> Formamidopyrimidine nucleoside triphosphate (R00428, EC 3.5.4.16). Catalysed by GTP cyclohydrolase IA: BCM27_20665.
2. Formamidopyrimidine nucleoside triphosphate => 2,5-Diaminopyrimidine nucleoside triphosphate. Formamidopyrimidine nucleoside triphosphate + H2O <=> 2,5-Diaminopyrimidine nucleoside triphosphate + Formate (R05046, EC 3.5.4.16). Catalysed by GTP cyclohydrolase IA: BCM27_20665.
3. 2,5-Diaminopyrimidine nucleoside triphosphate <=> 2,5-Diamino-6-(5'-triphosphoryl-3',4'-trihydroxy-2'-oxopentyl)-amino-4-oxopyrimidine (R05048, EC 3.5.4.16). Catalysed by GTP cyclohydrolase IA: BCM27_20665.
4. 2,5-Diamino-6-(5'-triphosphoryl-3',4'-trihydroxy-2'-oxopentyl)-amino-4-oxopyrimidine => 7,8-Dihydroneopterin 3'-triphosphate. 7,8-Dihydroneopterin 3'-triphosphate + H2O <=> 2,5-Diamino-6-(5'-triphosphoryl-3',4'-trihydroxy-2'-oxopentyl)-amino-4-oxopyrimidine (R04639, EC 3.5.4.16). Catalysed by GTP cyclohydrolase IA: BCM27_20665.
5. 7,8-Dihydroneopterin 3'-triphosphate => Dihydroneopterin phosphate. Reaction R04638. No gene is listed for this step.
6. Dihydroneopterin phosphate => 7,8-Dihydroneopterin. Reaction R04621. No gene is listed for this step.
- Alternative to steps 5-6: 7,8-Dihydroneopterin 3'-triphosphate => 7,8-Dihydroneopterin. 7,8-Dihydroneopterin 3'-triphosphate + 3 H2O <=> 7,8-Dihydroneopterin + 3 Orthophosphate (R04620, EC 3.1.3.1). Catalysed by alkaline phosphatase D: BCM27_02080, BCM27_08620, BCM27_11290.
7. 7,8-Dihydroneopterin => 6-(Hydroxymethyl)-7,8-dihydropterin. 7,8-Dihydroneopterin <=> Glycolaldehyde + 6-(Hydroxymethyl)-7,8-dihydropterin (R03504, EC 4.1.2.25). Catalysed by 7,8-dihydroneopterin aldolase/epimerase/oxygenase: BCM27_20655.
8. 6-(Hydroxymethyl)-7,8-dihydropterin => 6-Hydroxymethyl-7,8-dihydropterin diphosphate. ATP + 6-(Hydroxymethyl)-7,8-dihydropterin <=> AMP + 6-Hydroxymethyl-7,8-dihydropterin diphosphate (R03503, EC 2.7.6.3). Catalysed by 2-amino-4-hydroxy-6-hydroxymethyldihydropteridine diphosphokinase: BCM27_20650.
9. From the product of step 7: 6-(Hydroxymethyl)-7,8-dihydropterin => Dihydropteroate. 6-(Hydroxymethyl)-7,8-dihydropterin + 4-Aminobenzoate <=> Dihydropteroate + H2O (R03066, EC 2.5.1.15). Catalysed by dihydropteroate synthase: BCM27_17015, BCM27_20660.
10. From the product of step 8: 6-Hydroxymethyl-7,8-dihydropterin diphosphate => Dihydropteroate. 6-Hydroxymethyl-7,8-dihydropterin diphosphate + 4-Aminobenzoate <=> Diphosphate + Dihydropteroate (R03067, EC 2.5.1.15). Catalysed by dihydropteroate synthase: BCM27_17015, BCM27_20660.
11. Dihydropteroate => Dihydrofolate. ATP + Dihydropteroate + L-Glutamate <=> ADP + Orthophosphate + Dihydrofolate (R02237, EC 6.3.2.12, 6.3.2.17). Catalysed by dihydrofolate synthase / folylpolyglutamate synthase: BCM27_10655.
12. Dihydrofolate <=> Tetrahydrofolate. Tetrahydrofolate + NAD+ <=> Dihydrofolate + NADH + H+ (R00936, EC 1.5.1.3). Catalysed by dihydrofolate reductase: BCM27_11275. Alternatively: Tetrahydrofolate + NADP+ <=> Dihydrofolate + NADPH + H+ (R00939, EC 1.5.1.3). Catalysed by dihydrofolate reductase: BCM27_11275.

[Molybdenum cofactor biosynthesis, GTP => molybdenum cofactor (module M00880, partly present)]
1. GTP => (8S)-3',8-Cyclo-7,8-dihydroguanosine 5'-triphosphate. GTP + S-Adenosyl-L-methionine + Reduced acceptor <=> (8S)-3',8-Cyclo-7,8-dihydroguanosine 5'-triphosphate + 5'-Deoxyadenosine + L-Methionine + Acceptor (R09394, EC 4.1.99.22). Catalysed by GTP 3',8-cyclase: BCM27_06800.
2. (8S)-3',8-Cyclo-7,8-dihydroguanosine 5'-triphosphate => Precursor Z. (8S)-3',8-Cyclo-7,8-dihydroguanosine 5'-triphosphate + H2O <=> Precursor Z + Diphosphate (R11372, EC 4.6.1.17). Catalysed by cyclic pyranopterin monophosphate synthase: BCM27_06775.
3. Precursor Z => Molybdopterin. Precursor Z + 2 Thiocarboxy-[sulfur-carrier protein] <=> Molybdopterin + 2 Sulfur-carrier protein (R09395, EC 2.8.1.12). Catalysed by molybdopterin synthase catalytic subunit: BCM27_06785.
4. Molybdopterin => Adenylated molybdopterin. Reaction R09726. No gene is listed for this step.
5. Adenylated molybdopterin => Molybdoenzyme molybdenum cofactor. Adenylated molybdopterin + Molybdate <=> Molybdoenzyme molybdenum cofactor + AMP + H2O (R09735, EC 2.10.1.1). Catalysed by molybdopterin molybdotransferase: BCM27_03480, BCM27_07595.

[Further reactions]
- GTP => 2,5-Diamino-6-(5-phospho-D-ribosylamino)pyrimidin-4(3H)-one. GTP + 4 H2O <=> Formate + 2,5-Diamino-6-(5-phospho-D-ribosylamino)pyrimidin-4(3H)-one + 2 Orthophosphate (R00425, EC 3.5.4.25). Catalysed by 3,4-dihydroxy 2-butanone 4-phosphate synthase / GTP cyclohydrolase II: BCM27_04925, BCM27_08820, BCM27_12145, BCM27_22085.
- 7,8-Dihydroneopterin => 7,8-Dihydroxanthopterin. 7,8-Dihydroneopterin + Oxygen <=> 7,8-Dihydroxanthopterin + Formate + Glycolaldehyde (R11037, EC 1.13.11.81). Catalysed by 7,8-dihydroneopterin aldolase/epimerase/oxygenase: BCM27_20655.
- 7,8-Dihydroneopterin <=> 7,8-Dihydromonapterin (R11073, EC 5.1.99.8). Catalysed by 7,8-dihydroneopterin aldolase/epimerase/oxygenase: BCM27_20655.
- Dihydrofolate <=> Folate. Dihydrofolate + NAD+ <=> Folate + NADH + H+ (R02235, EC 1.5.1.3). Catalysed by dihydrofolate reductase: BCM27_11275.
- Folate => Tetrahydrofolate. Tetrahydrofolate + 2 NAD+ <=> Folate + 2 NADH + 2 H+ (R00937, EC 1.5.1.3). Catalysed by dihydrofolate reductase: BCM27_11275.
- Tetrahydrofolate <=> THF-L-glutamate. ATP + Tetrahydrofolate + L-Glutamate <=> ADP + Orthophosphate + THF-L-glutamate (R00942, EC 6.3.2.17). Catalysed by dihydrofolate synthase / folylpolyglutamate synthase: BCM27_10655.
- Folate => Tetrahydrofolate. Tetrahydrofolate + 2 NADP+ <=> Folate + 2 NADPH + 2 H+ (R00940, EC 1.5.1.3). Catalysed by dihydrofolate reductase: BCM27_11275.
- Dihydrofolate <=> Folate. Dihydrofolate + NADP+ <=> Folate + NADPH + H+ (R02236, EC 1.5.1.3). Catalysed by dihydrofolate reductase: BCM27_11275.
- 4a-Hydroxytetrahydrobiopterin => Dihydrobiopterin. 4a-Hydroxytetrahydrobiopterin <=> Dihydrobiopterin + H2O (R04734, EC 4.2.1.96). Catalysed by 4a-hydroxytetrahydrobiopterin dehydratase: BCM27_03090.
- 7,8-Dihydrobiopterin => Tetrahydrobiopterin. Tetrahydrobiopterin + NADP+ <=> 7,8-Dihydrobiopterin + NADPH + H+ (R11765, EC 1.5.1.3). Catalysed by dihydrofolate reductase: BCM27_11275.
- Molybdoenzyme molybdenum cofactor => Guanylyl molybdenum cofactor. Molybdoenzyme molybdenum cofactor + GTP <=> Guanylyl molybdenum cofactor + Diphosphate (R11581, EC 2.7.7.77). Catalysed by molybdenum cofactor guanylyltransferase: BCM27_10645.
- Chorismate => 4-Amino-4-deoxychorismate. Chorismate + L-Glutamine <=> 4-Amino-4-deoxychorismate + L-Glutamate (R01716, EC 2.6.1.85). Catalysed by para-aminobenzoate synthetase component II: BCM27_00200; para-aminobenzoate synthetase component I: BCM27_07815; para-aminobenzoate synthetase: BCM27_14225.
- 4-Amino-4-deoxychorismate => 4-Aminobenzoate. 4-Amino-4-deoxychorismate <=> 4-Aminobenzoate + Pyruvate (R05553, EC 4.1.3.38). Catalysed by 4-amino-4-deoxychorismate lyase: BCM27_05275.
- THF-polyglutamate <=> THF-polyglutamate. ATP + THF-polyglutamate(n) + L-Glutamate <=> ADP + Orthophosphate + THF-polyglutamate(n+1) (R04241, EC 6.3.2.17). Catalysed by dihydrofolate synthase / folylpolyglutamate synthase: BCM27_10655.

[Modules complete in this genome]
- Tetrahydrofolate biosynthesis, GTP => THF (M00126)
